A KEGG organism pathway
Organism: Ancylobacter pratisalsi (Prokaryotes > Bacteria > Alphaproteobacteria > Ancylobacter)
Projected from a reference pathway through KEGG orthologs, so not all of it need apply to this organism.

Reactions
- 3-Hydroxy-3-(4-methylpent-3-en-1-yl)glutaryl-CoA => 7-Methyl-3-oxo-6-octenoyl-CoA. 3-Hydroxy-3-(4-methylpent-3-en-1-yl)glutaryl-CoA <=> 7-Methyl-3-oxo-6-octenoyl-CoA + Acetate (R08090, EC 4.1.3.4). Catalysed by hydroxymethylglutaryl-CoA lyase: G3A50_04830, G3A50_18595.
- (2E)-5-Methylhexa-2,4-dienoyl-CoA => 3-Hydroxy-5-methylhex-4-enoyl-CoA. (2E)-5-Methylhexa-2,4-dienoyl-CoA + H2O <=> 3-Hydroxy-5-methylhex-4-enoyl-CoA (R08093, EC 4.2.1.17). Catalysed by enoyl-CoA hydratase: G3A50_15810.
- cis-2-Methyl-5-isopropylhexa-2,5-dienoyl-CoA => 3-Hydroxy-2,6-dimethyl-5-methylene-heptanoyl-CoA. cis-2-Methyl-5-isopropylhexa-2,5-dienoyl-CoA + H2O <=> 3-Hydroxy-2,6-dimethyl-5-methylene-heptanoyl-CoA (R06411, EC 4.2.1.17). Catalysed by enoyl-CoA hydratase: G3A50_15810.
- trans-2-Methyl-5-isopropylhexa-2,5-dienoyl-CoA => 3-Hydroxy-2,6-dimethyl-5-methylene-heptanoyl-CoA. trans-2-Methyl-5-isopropylhexa-2,5-dienoyl-CoA + H2O <=> 3-Hydroxy-2,6-dimethyl-5-methylene-heptanoyl-CoA (R06412, EC 4.2.1.17). Catalysed by enoyl-CoA hydratase: G3A50_15810.

Name of this pathway: Pinene, camphor and geraniol degradation - Ancylobacter pratisalsi
KEGG pathway apra00907
Class: Metabolism > Metabolism of terpenoids and polyketides
